Organism: Leptonychotes weddellii. Proteins placed by automatic annotation (unreviewed entries).

Sub-pathway: acetoacetate from (S)-3-hydroxy-3-methylglutaryl-CoA
Step 1 of 1: hydroxymethylglutaryl-CoA lyase (EC 4.1.3.4). Genes: HMGCLL1 (A0A2U3X9N3), HMGCL (A0A7F8R547)
  (3S)-3-hydroxy-3-methylglutaryl-CoA = acetoacetate + acetyl-CoA [RHEA:24404]

Pathway: (S)-3-hydroxy-3-methylglutaryl-CoA degradation (metabolic intermediate metabolism) in Leptonychotes weddellii.
